Cysteine Metabolism in Ndongobacter massiliensis Marseille P3170
Subsystem of EMBL GEMs Ndongobacter massiliensis Marseille P3170, a genome-scale metabolic model of Ndongobacter massiliensis Marseille P3170. It holds 8 reactions and 7 genes.
The model file names no subsystems; reactions are grouped by the subsystem or pathway that their identifiers have in BiGG, VMH, KEGG or MetaCyc, so a group may be only a fragment of its pathway.

- O-Acetyl-L-serine + Reduced thioredoxin + Thiosulfate <-> Acetate + L-Cysteine + H+ + Sulfite + Oxidized thioredoxin in the cytosol. Cysteine synthase  Thiosulfate (EC 2.5.1.47, 2.5.1.49, 4.2.99.8), no gene assigned.
- L-Cysteine + H2O -> Hydrogen sulfide + Ammonium + Pyruvate in the cytosol. Cysteine Desulfhydrase (EC 4.4.1.8), encoded by WP_072514522.1 or WP_072514950.1.
- Cys-Gly + H2O -> L-Cysteine + Glycine in the cytosol. Alanyl aminopeptidase (cys-gly) (EC 3.4.13.18), encoded by WP_072514348.1 or WP_083430903.1.
- ATP + GTP + H2O + Sulfate -> Adenosine 5'-phosphosulfate + GDP + Phosphate + Diphosphate in the cytosol. Sulfate adenyltransferase (EC 2.7.7.4), encoded by WP_072513986.1.
- Adenosine 5'-phosphosulfate + ATP -> ADP + H+ + 3'-Phosphoadenylyl sulfate in the cytosol. Adenylyl-sulfate kinase (EC 2.7.1.25), no gene assigned.
- Glutaredoxin (reduced) + 3'-Phosphoadenylyl sulfate -> Glutaredoxin (oxidized) + 2 H+ + Adenosine 3',5'-bisphosphate + Sulfite in the cytosol. Phosphoadenylyl-sulfate reductase (glutaredoxin) (EC 1.8.4.8), encoded by WP_072515226.1.
- H2O + Adenosine 3',5'-bisphosphate -> AMP + Phosphate in the cytosol. 3',5'-bisphosphate nucleotidase (EC 3.1.3.7), no gene assigned.
- O-Acetyl-L-serine + Thiosulfate -> Acetate + S-Sulfo-L-cysteine in the cytosol. O-acetyl-L-serine sulfhydrylase (EC 2.5.1.47), encoded by WP_072515148.1.